Pathway: Nonribosomal peptide structures - Nocardioides mesophilus
KEGG pathway nmes01054
Organism: Nocardioides mesophilus (Prokaryotes > Bacteria > Actinomycetota > Nocardioides)
Derived from the reference map by orthology, which does not show that the pathway is active here.
Class: Metabolism > Metabolism of terpenoids and polyketides

Genes:
H9L09_05750: amino acid racemase [K01779; EC 5.1.1.13]
